Organism: Terfezia boudieri ATCC MYA-4762. Proteins placed by automatic annotation (unreviewed entries).

Sub-pathway: 2-dehydro-3-deoxy-D-gluconate from pectin
Step 1 of 5: pectinesterase (EC 3.1.1.11). Genes: L211DRAFT_848355 (A0A3N4M3V6)
  [(1->4)-alpha-D-galacturonosyl methyl ester](n) + n H2O = [(1->4)-alpha-D-galacturonosyl](n) + n methanol + n H(+) [RHEA:22380]

Pathway: pectin degradation (glycan metabolism) in Terfezia boudieri ATCC MYA-4762.
